Organism: Campylobacter ureolyticus ACS-301-V-Sch3b. Proteins placed by automatic annotation (unreviewed entries).

Other members. Genes: HMPREF9309_00055 (S3XJE6), HMPREF9309_00186 (S3XLT1)

Pathway: tetrahydrofolate biosynthesis (cofactor biosynthesis) in Campylobacter ureolyticus ACS-301-V-Sch3b.
